One subsystem of ecHepG2_batch (ecModels, ecHepG2), a genome-scale metabolic model of Homo sapiens: 56 reactions and 38 genes.

- ATP + tRNA(tyr) + tyrosine → pmet_HMR_5130 in the cytosol. (arm), encoded by YARS1 or YARS2.
- pmet_HMR_5130 [cytosol] + 3.6075e-05 prot_P54577 [extracellular] → AMP [cytosol] + L-tyrosyl-tRNA(tyr) [cytosol] + PPi [cytosol]. (No1), encoded by YARS1.
- pmet_HMR_5130 [cytosol] + 3.6075e-05 prot_Q9Y2Z4 [extracellular] → AMP [cytosol] + L-tyrosyl-tRNA(tyr) [cytosol] + PPi [cytosol]. (No2), encoded by YARS2.
- alanine + ATP + tRNA(ala) → pmet_HMR_5131 in the cytosol. (arm), encoded by AARS1 or AARS2.
- pmet_HMR_5131 [cytosol] + 2.3148e-06 prot_P49588 [extracellular] → AMP [cytosol] + L-alanyl-tRNA(ala) [cytosol] + PPi [cytosol]. (No1), encoded by AARS1.
- pmet_HMR_5131 [cytosol] + 2.3148e-06 prot_Q5JTZ9 [extracellular] → AMP [cytosol] + L-alanyl-tRNA(ala) [cytosol] + PPi [cytosol]. (No2), encoded by AARS2.
- arginine + ATP + tRNA(arg) → pmet_HMR_5132 in the cytosol. (arm), encoded by RARS1 or RARS2.
- pmet_HMR_5132 [cytosol] + 1.7921e-05 prot_P54136 [extracellular] → AMP [cytosol] + L-arginyl-tRNA(arg) [cytosol] + PPi [cytosol]. (No1), encoded by RARS1.
- pmet_HMR_5132 [cytosol] + 1.7921e-05 prot_Q5T160 [extracellular] → AMP [cytosol] + L-arginyl-tRNA(arg) [cytosol] + PPi [cytosol]. (No2), encoded by RARS2.
- asparagine + ATP + tRNA(asn) → pmet_HMR_5133 in the cytosol. (arm), encoded by NARS1 or NARS2.
- pmet_HMR_5133 [cytosol] + 2.7503e-05 prot_O43776 [extracellular] → AMP [cytosol] + L-asparaginyl-tRNA(asn) [cytosol] + PPi [cytosol]. (No1), encoded by NARS1.
- pmet_HMR_5133 [cytosol] + 2.7503e-05 prot_Q96I59 [extracellular] → AMP [cytosol] + L-asparaginyl-tRNA(asn) [cytosol] + PPi [cytosol]. (No2), encoded by NARS2.
- aspartate + ATP + tRNA(asp) → pmet_HMR_5134 in the cytosol. (arm), encoded by DARS1 or DARS2.
- pmet_HMR_5134 [cytosol] + 4.1459e-05 prot_P14868 [extracellular] → AMP [cytosol] + L-aspartyl-tRNA(asp) [cytosol] + PPi [cytosol]. (No1), encoded by DARS1.
- pmet_HMR_5134 [cytosol] + 4.1459e-05 prot_Q6PI48 [extracellular] → AMP [cytosol] + L-aspartyl-tRNA(asp) [cytosol] + PPi [cytosol]. (No2), encoded by DARS2.
- ATP + cysteine + tRNA(cys) → pmet_HMR_5135 in the cytosol. (arm), encoded by CARS1 or CARS2.
- pmet_HMR_5135 [cytosol] + 1.9562e-06 prot_P49589 [extracellular] → AMP [cytosol] + L-cysteinyl-tRNA(cys) [cytosol] + PPi [cytosol]. (No1), encoded by CARS1.
- pmet_HMR_5135 [cytosol] + 1.9562e-06 prot_Q9HA77 [extracellular] → AMP [cytosol] + L-cysteinyl-tRNA(cys) [cytosol] + PPi [cytosol]. (No2), encoded by CARS2.
- ATP [cytosol] + glutamine [cytosol] + tRNA(gln) [cytosol] + 9.9206e-05 prot_P47897 [extracellular] → AMP [cytosol] + L-glutaminyl-tRNA(gln) [cytosol] + PPi [cytosol]. (No1), encoded by QARS1.
- ATP + glutamate + tRNA(glu) → pmet_HMR_5137 in the cytosol. (arm), encoded by EARS2 or EPRS1.
- pmet_HMR_5137 [cytosol] + 0.0002354 prot_Q5JPH6 [extracellular] → AMP [cytosol] + L-glutamyl-tRNA(glu) [cytosol] + PPi [cytosol]. (No1), encoded by EARS2.
- pmet_HMR_5137 [cytosol] + 3.4294e-06 prot_P07814 [extracellular] → AMP [cytosol] + L-glutamyl-tRNA(glu) [cytosol] + PPi [cytosol]. (No2), encoded by EPRS1.
- ATP [cytosol] + glycine [cytosol] + tRNA(gly) [cytosol] + 1.6693e-05 prot_P41250 [extracellular] → AMP [cytosol] + glycyl-tRNA(gly) [cytosol] + PPi [cytosol]. (No1), encoded by GARS1.
- ATP + histidine + tRNA(his) → pmet_HMR_5139 in the cytosol. (arm), encoded by HARS2 or HARS1.
- pmet_HMR_5139 [cytosol] + 6.9444e-06 prot_P49590 [extracellular] → AMP [cytosol] + L-histidyl-tRNA(his) [cytosol] + PPi [cytosol]. (No1), encoded by HARS2.
- pmet_HMR_5139 [cytosol] + 6.9444e-06 prot_P12081 [extracellular] → AMP [cytosol] + L-histidyl-tRNA(his) [cytosol] + PPi [cytosol]. (No2), encoded by HARS1.
- ATP + isoleucine + tRNA(ile) → pmet_HMR_5140 in the cytosol. (arm), encoded by IARS2 or IARS1.
- pmet_HMR_5140 [cytosol] + 2.6709e-06 prot_Q9NSE4 [extracellular] → AMP [cytosol] + L-isoleucyl-tRNA(ile) [cytosol] + PPi [cytosol]. (No1), encoded by IARS2.
- pmet_HMR_5140 [cytosol] + 2.6709e-06 prot_P41252 [extracellular] → AMP [cytosol] + L-isoleucyl-tRNA(ile) [cytosol] + PPi [cytosol]. (No2), encoded by IARS1.
- ATP + leucine + tRNA(leu) → pmet_HMR_5141 in the cytosol. (arm), encoded by LARS2 or LARS1.
- pmet_HMR_5141 [cytosol] + 0.00034722 prot_Q15031 [extracellular] → AMP [cytosol] + L-leucyl-tRNA(leu) [cytosol] + PPi [cytosol]. (No1), encoded by LARS2.
- pmet_HMR_5141 [cytosol] + 0.00034722 prot_Q9P2J5 [extracellular] → AMP [cytosol] + L-leucyl-tRNA(leu) [cytosol] + PPi [cytosol]. (No2), encoded by LARS1.
- ATP [cytosol] + lysine [cytosol] + tRNA(lys) [cytosol] + 6.4901e-06 prot_Q15046 [extracellular] → AMP [cytosol] + L-lysyl-tRNA(lys) [cytosol] + PPi [cytosol]. (No1), encoded by KARS1.
- ATP + methionine + tRNA(met) → pmet_HMR_5143 in the cytosol. (arm), encoded by MARS1 or MARS2.
- pmet_HMR_5143 [cytosol] + 0.0084175 prot_P56192 [extracellular] → AMP [cytosol] + L-methionyl-tRNA(met) [cytosol] + PPi [cytosol]. (No1), encoded by MARS1.
- pmet_HMR_5143 [cytosol] + 0.0084175 prot_Q96GW9 [extracellular] → AMP [cytosol] + L-methionyl-tRNA(met) [cytosol] + PPi [cytosol]. (No2), encoded by MARS2.
- ATP + phenylalanine + tRNA(phe) → pmet_HMR_5145 in the cytosol. (arm), encoded by FARSB or FARS2 or FARSA.
- pmet_HMR_5145 [cytosol] + 9.5785e-05 prot_Q9NSD9 [extracellular] → AMP [cytosol] + L-phenylalanyl-tRNA(phe) [cytosol] + PPi [cytosol]. (No1), encoded by FARSB.
- pmet_HMR_5145 [cytosol] + 9.5785e-05 prot_O95363 [extracellular] → AMP [cytosol] + L-phenylalanyl-tRNA(phe) [cytosol] + PPi [cytosol]. (No2), encoded by FARS2.
- pmet_HMR_5145 [cytosol] + 9.5785e-05 prot_Q9Y285 [extracellular] → AMP [cytosol] + L-phenylalanyl-tRNA(phe) [cytosol] + PPi [cytosol]. (No3), encoded by FARSA.
- ATP + proline + tRNA(pro) → pmet_HMR_5146 in the cytosol. (arm), encoded by EPRS1 or PARS2.
- 3.4294e-06 prot_P07814 [extracellular] + pmet_HMR_5146 [cytosol] → AMP [cytosol] + L-prolyl-tRNA(pro) [cytosol] + PPi [cytosol]. (No1), encoded by EPRS1.
- pmet_HMR_5146 [cytosol] + 3.4294e-06 prot_Q7L3T8 [extracellular] → AMP [cytosol] + L-prolyl-tRNA(pro) [cytosol] + PPi [cytosol]. (No2), encoded by PARS2.
- ATP + serine + tRNA(ser) → pmet_HMR_5147 in the cytosol. (arm), encoded by SARS1 or SARS2.
- pmet_HMR_5147 [cytosol] + 7.1225e-05 prot_P49591 [extracellular] → AMP [cytosol] + L-seryl-tRNA(ser) [cytosol] + PPi [cytosol]. (No1), encoded by SARS1.
- pmet_HMR_5147 [cytosol] + 7.1225e-05 prot_Q9NP81 [extracellular] → AMP [cytosol] + L-seryl-tRNA(ser) [cytosol] + PPi [cytosol]. (No2), encoded by SARS2.
- ATP + threonine + tRNA(thr) → pmet_HMR_5148 in the cytosol. (arm), encoded by TARS1 or TARS2 or TARS3.
- pmet_HMR_5148 [cytosol] + 3.0864e-06 prot_P26639 [extracellular] → AMP [cytosol] + L-threonyl-tRNA(thr) [cytosol] + PPi [cytosol]. (No1), encoded by TARS1.
- pmet_HMR_5148 [cytosol] + 3.0864e-06 prot_Q9BW92 [extracellular] → AMP [cytosol] + L-threonyl-tRNA(thr) [cytosol] + PPi [cytosol]. (No2), encoded by TARS2.
- pmet_HMR_5148 [cytosol] + 3.0864e-06 prot_A2RTX5 [extracellular] → AMP [cytosol] + L-threonyl-tRNA(thr) [cytosol] + PPi [cytosol]. (No3), encoded by TARS3.
- ATP + tRNA(trp) + tryptophan → pmet_HMR_5149 in the cytosol. (arm), encoded by WARS2 or WARS1.
- pmet_HMR_5149 [cytosol] + 0.00019841 prot_Q9UGM6 [extracellular] → AMP [cytosol] + L-tryptophanyl-tRNA(trp) [cytosol] + PPi [cytosol]. (No1), encoded by WARS2.
- pmet_HMR_5149 [cytosol] + 0.00019841 prot_P23381 [extracellular] → AMP [cytosol] + L-tryptophanyl-tRNA(trp) [cytosol] + PPi [cytosol]. (No2), encoded by WARS1.
- ATP + tRNA(val) + valine → pmet_HMR_5150 in the cytosol. (arm), encoded by VARS2 or VARS1.
- pmet_HMR_5150 [cytosol] + 5.5556e-06 prot_Q5ST30 [extracellular] → AMP [cytosol] + L-valyl-tRNA(val) [cytosol] + PPi [cytosol]. (No1), encoded by VARS2.
- pmet_HMR_5150 [cytosol] + 5.5556e-06 prot_P26640 [extracellular] → AMP [cytosol] + L-valyl-tRNA(val) [cytosol] + PPi [cytosol]. (No2), encoded by VARS1.

Genes: YARS1, YARS2, AARS1, AARS2, RARS1, RARS2, NARS1, NARS2, DARS1, DARS2, CARS1, CARS2, QARS1, EARS2, EPRS1, GARS1, HARS2, HARS1, IARS2, IARS1, LARS2, LARS1, KARS1, MARS1, MARS2, FARSB, FARS2, FARSA, PARS2, SARS1, SARS2, TARS1, TARS2, TARS3, WARS2, WARS1, VARS2, VARS1

Subsystem: Aminoacyl-tRNA biosynthesis